Tricarboxylic acid cycle in Geotrichum candidum

Class: Carbohydrate metabolism. Proteins placed by automatic annotation (unreviewed entries).

Sub-pathway: succinate from succinyl-CoA (ligase route)
Step 1 of 1: succinate--CoA ligase (ADP-forming) (EC 6.2.1.5). Genes: BN980_GECA02s04685g (A0A0J9X3L0), BN980_GECA06s00439g (A0A0J9X9H8), BN980_GECA24s00120g (A0A0J9XJ51)
  succinate + ATP + CoA = succinyl-CoA + ADP + phosphate [RHEA:17661]

Sub-pathway: fumarate from succinate (eukaryal route)
Step 1 of 1: succinate dehydrogenase (EC 1.3.5.1). Genes: BN980_GECA02s04223g (A0A0J9X5E8), BN980_GECA04s02518g (A0A0J9X752), BN980_GECA17s01968g (A0A0J9XIV1)
  a quinone + succinate = fumarate + a quinol [RHEA:40523]
